Cysteine and methionine metabolism - Anabaena sp. WA102
KEGG pathway awa00270
Organism: Anabaena sp. WA102 (Prokaryotes > Bacteria > Cyanobacteriota > Anabaena)
Projected from a reference pathway through KEGG orthologs, so not all of it need apply to this organism.
Class: Metabolism > Amino acid metabolism

Cysteine and methionine are sulfur-containing amino acids. Cysteine is synthesized from serine through different pathways in different organism groups. In bacteria and plants, cysteine is converted from serine (via acetylserine) by transfer of hydrogen sulfide. In animals, methionine-derived homocysteine is used as sulfur source and its condensation product with serine (cystathionine) is converted to cysteine. Cysteine is metabolized to pyruvate in multiple routes. Methionine is an essential amino acid, which animals cannot synthesize. In bacteria and plants, methionine is synthesized from aspartate. S-Adenosylmethionine (SAM), synthesized from methionine and ATP, is a methyl group donor in many important transfer reactions including DNA methylation for regulation of gene expression. SAM may also be used to regenerate methionine in the methionine salvage pathway.

[Cysteine biosynthesis, serine => cysteine (module M00021, complete in this genome)]
(1) L-Serine <=> O-Acetyl-L-serine. L-Serine + Acetyl-CoA <=> O-Acetyl-L-serine + CoA (R00586, EC 2.3.1.30). Catalysed by serine O-acetyltransferase: AA650_03835, AA650_19210.
(2) O-Acetyl-L-serine + Hydrogen sulfide => L-Cysteine. O-Acetyl-L-serine + Hydrogen sulfide <=> L-Cysteine + Acetate (R00897, EC 2.5.1.47). Catalysed by cysteine synthase: AA650_00245, AA650_01710, AA650_19115.

[Methionine biosynthesis, aspartate => homoserine => methionine (module M00017, partly present)]
(1) L-Aspartate => 4-Phospho-L-aspartate. ATP + L-Aspartate <=> ADP + 4-Phospho-L-aspartate (R00480, EC 2.7.2.4). Catalysed by aspartate kinase: AA650_04595.
(2) 4-Phospho-L-aspartate => L-Aspartate 4-semialdehyde. L-Aspartate 4-semialdehyde + Orthophosphate + NADP+ <=> 4-Phospho-L-aspartate + NADPH + H+ (R02291, EC 1.2.1.11). Catalysed by aspartate-semialdehyde dehydrogenase: AA650_22375.
(3) L-Aspartate 4-semialdehyde <=> L-Homoserine. L-Homoserine + NAD+ <=> L-Aspartate 4-semialdehyde + NADH + H+ (R01773, EC 1.1.1.3). Catalysed by homoserine dehydrogenase: AA650_02895. Alternatively: L-Homoserine + NADP+ <=> L-Aspartate 4-semialdehyde + NADPH + H+ (R01775, EC 1.1.1.3). Catalysed by homoserine dehydrogenase: AA650_02895.
(4) L-Homoserine <=> O-Succinyl-L-homoserine. Succinyl-CoA + L-Homoserine <=> CoA + O-Succinyl-L-homoserine (R01777, EC 2.3.1.46). Catalysed by homoserine O-acetyltransferase/O-succinyltransferase: AA650_18920.
(5) O-Succinyl-L-homoserine => L-Cystathionine. Reaction R03260. No gene is listed for this step.
(6) From the product of step 3: L-Homoserine => O-Phospho-L-homoserine. ATP + L-Homoserine <=> ADP + O-Phospho-L-homoserine (R01771, EC 2.7.1.39). Catalysed by homoserine kinase: AA650_04730.
(7) O-Phospho-L-homoserine => L-Cystathionine. Reaction R13363. No gene is listed for this step.
(8) L-Cystathionine => L-Homocysteine. Reaction R01286. No gene is listed for this step.
(9) L-Homocysteine => L-Methionine. 5-Methyltetrahydrofolate + L-Homocysteine <=> Tetrahydrofolate + L-Methionine (R00946, EC 2.1.1.13). Catalysed by 5-methyltetrahydrofolate--homocysteine methyltransferase: AA650_22305.

[Methionine degradation (module M00035, partly present)]
(1) L-Methionine => S-Adenosyl-L-methionine. Orthophosphate + Diphosphate + S-Adenosyl-L-methionine <=> ATP + L-Methionine + H2O (R00177, EC 2.5.1.6). Catalysed by S-adenosylmethionine synthetase: AA650_02945.
(2) S-Adenosyl-L-methionine => S-Adenosyl-L-homocysteine. S-Adenosyl-L-methionine + DNA cytosine <=> S-Adenosyl-L-homocysteine + 5-Methylcytosine in DNA (R04858, EC 2.1.1.37). Catalysed by DNA (cytosine-5)-methyltransferase 1: AA650_04125, AA650_10505, AA650_11765, AA650_11920, AA650_13300, AA650_15100, AA650_18605, AA650_19135, AA650_22265, AA650_25305.
(3) S-Adenosyl-L-homocysteine => L-Homocysteine. S-Adenosyl-L-homocysteine + H2O <=> Adenosine + L-Homocysteine (R00192, EC 3.13.2.1). Catalysed by adenosylhomocysteinase: AA650_24550.
(4) L-Serine + L-Homocysteine => L-Cystathionine. Reaction R01290. No gene is listed for this step.

[Further reactions]
- 5'-Methylthioadenosine => S-Methyl-5-thio-D-ribose 1-phosphate. 5'-Methylthioadenosine + Orthophosphate <=> Adenine + S-Methyl-5-thio-D-ribose 1-phosphate (R01402, EC 2.4.2.28). Catalysed by 5'-methylthioadenosine phosphorylase: AA650_21015; purine-nucleoside/S-methyl-5'-thioadenosine phosphorylase / adenosine deaminase: AA650_21725.
- S-Methyl-5-thio-D-ribose 1-phosphate <=> S-Methyl-5-thio-D-ribulose 1-phosphate (R04420, EC 5.3.1.23). Catalysed by methylthioribose-1-phosphate isomerase: AA650_11645.
- Methanethiol => L-Methionine. O-Acetyl-L-homoserine + Methanethiol <=> L-Methionine + Acetate (R00651, EC 2.5.1.49). Catalysed by O-acetylhomoserine (thiol)-lyase: AA650_18925.
- L-Aspartate 4-semialdehyde => L-Homocysteine. Hydrogen sulfide + L-Aspartate 4-semialdehyde + 2 Reduced ferredoxin + 2 H+ <=> L-Homocysteine + H2O + 2 Oxidized ferredoxin (R12505, EC 2.8.1.16). Catalysed by L-aspartate semialdehyde sulfurtransferase: AA650_18190; L-aspartate semialdehyde sulfurtransferase ferredoxin: AA650_12070.
- L-Homoserine => O-Acetyl-L-homoserine. Acetyl-CoA + L-Homoserine <=> CoA + O-Acetyl-L-homoserine (R01776, EC 2.3.1.31). Catalysed by homoserine O-acetyltransferase/O-succinyltransferase: AA650_18920.
- O-Acetyl-L-homoserine => L-Homocysteine. O-Acetyl-L-homoserine + Hydrogen sulfide <=> L-Homocysteine + Acetate (R01287, EC 2.5.1.49). Catalysed by O-acetylhomoserine (thiol)-lyase: AA650_18925.
- O-Acetyl-L-homoserine => L-Homocysteine. O-Acetyl-L-homoserine + Thiosulfate + Thioredoxin + H+ <=> L-Homocysteine + Sulfite + Thioredoxin disulfide + Acetate (R02026). Catalysed by O-acetylhomoserine (thiol)-lyase: AA650_18925.
- gamma-L-Glutamyl-L-2-aminobutyrate => Ophthalmate. ATP + gamma-L-Glutamyl-L-2-aminobutyrate + Glycine <=> ADP + Orthophosphate + Ophthalmate (R10994, EC 6.3.2.3). Catalysed by glutathione synthase: AA650_21760.
- 3-Sulfino-L-alanine => 3-Sulfinylpyruvate. 3-Sulfino-L-alanine + 2-Oxoglutarate <=> 3-Sulfinylpyruvate + L-Glutamate (R02619, EC 2.6.1.1). Catalysed by aspartate aminotransferase: AA650_14160.
- Mercaptopyruvate => Pyruvate. Mercaptopyruvate + Thioredoxin <=> Hydrogen sulfide + Pyruvate + Thioredoxin disulfide (R03105, EC 2.8.1.2). Catalysed by thiosulfate/3-mercaptopyruvate sulfurtransferase: AA650_11935.
- L-Cysteine <=> Mercaptopyruvate. L-Cysteine + 2-Oxoglutarate <=> Mercaptopyruvate + Glutamate (R00896, EC 2.6.1.1). Catalysed by aspartate aminotransferase: AA650_14160.
- L-Cysteate <=> 3-Sulfopyruvate. L-Cysteate + 2-Oxoglutarate <=> 3-Sulfopyruvate + L-Glutamate (R02433, EC 2.6.1.1). Catalysed by aspartate aminotransferase: AA650_14160.
- 3-Phosphonooxypyruvate <=> 3-Phospho-D-glycerate. 3-Phospho-D-glycerate + NAD+ <=> 3-Phosphonooxypyruvate + NADH + H+ (R01513, EC 1.1.1.95). Catalysed by D-3-phosphoglycerate dehydrogenase / 2-oxoglutarate reductase: AA650_18105.
- O-Phospho-L-serine => L-Cysteine. O-Phospho-L-serine + Hydrogen sulfide <=> L-Cysteine + Orthophosphate (R07274, EC 2.5.1.47). Catalysed by cysteine synthase: AA650_00245, AA650_01710, AA650_19115.

[Compounds on the reference map, across all species]
S-Adenosyl-L-methionine; S-Adenosyl-L-homocysteine; Pyruvate; L-Alanine; L-Aspartate; Glutathione; Sulfate; L-Serine; L-Methionine; Sulfite; L-Cysteine; 2-Oxobutanoate; L-Homocysteine; 5'-Methylthioadenosine; 3-Phospho-D-glycerate; L-Homoserine; Hydrogen sulfide; Methanethiol; L-Aspartate 4-semialdehyde; L-Cystine; L-Cysteate; 3-Sulfino-L-alanine; D-Cysteine; Mercaptopyruvate; O-Acetyl-L-serine; O-Phospho-L-serine; O-Acetyl-L-homoserine; O-Phospho-L-homoserine; O-Succinyl-L-homoserine; S-Adenosylmethioninamine; 4-Methylthio-2-oxobutanoic acid; 1-Aminocyclopropane-1-carboxylate; L-Homocystine; Thiocysteine; Dehydroalanine; L-Cystathionine; (S)-2-Aminobutanoate; L-Methionine S-oxide; 4-Phospho-L-aspartate; 5-Methylthio-D-ribose; N-Formylmethionine; 3-Phosphonooxypyruvate; S-Inosyl-L-homocysteine; S-Ribosyl-L-homocysteine; S-Methyl-5-thio-D-ribose 1-phosphate; S-Methyl-5-thio-D-ribulose 1-phosphate; Nicotianamine; Aminoacyl-L-methionine; S-Glutathionyl-L-cysteine; 3-Sulfinylpyruvate; 3-Sulfopyruvate; 3-Mercaptolactate; S-Sulfo-L-cysteine; Ethylene; 3-(Methylthio)propanoate; Sulfur dioxide; 1-Deoxy-D-xylulose 5-phosphate; HSO3-; (S)-3-Sulfolactate; (2R)-3-Sulfolactate; 1,2-Dihydroxy-5-(methylthio)pent-1-en-3-one; 2,3-Diketo-5-methylthiopentyl-1-phosphate; 2-Hydroxy-3-keto-5-methylthiopentenyl-1-phosphate; N-Acyl-L-homoserine lactone; 5'-S-Methyl-5'-thioinosine; gamma-L-Glutamyl-L-2-aminobutyrate; Ophthalmate; S-Methyl-1-thio-D-xylulose 5-phosphate

[Modules complete in this genome]
- Cysteine biosynthesis, serine => cysteine (M00021)

[Related pathways]
- Glycolysis / Gluconeogenesis; Alanine, aspartate and glutamate metabolism; Glycine, serine and threonine metabolism; Valine, leucine and isoleucine biosynthesis; Taurine and hypotaurine metabolism; Glutathione metabolism; Pyruvate metabolism; Propanoate metabolism; Pantothenate and CoA biosynthesis; Terpenoid backbone biosynthesis; Sulfur metabolism
